Retinol metabolism in Nocardia wallacei
Subsystem of 480035.4 (emmamglass/ProbioticsAndWomensHealth), a genome-scale metabolic model of Nocardia wallacei. It holds 5 reactions and 17 genes.
The model file names no subsystems; reactions are grouped by the subsystem or pathway that their identifiers have in BiGG, VMH, KEGG or MetaCyc, so a group may be only a fragment of its pathway.
The model names genes by KEGG entries, such as rpa:RPA2018. These are probably homologs, not this organism's own genes.

1. Retinol Dehydrogenase, EC 1.1.1.1, 1.1.1.105
   Retinol + NAD ⇌ Retinal + NADH + H+  (cytosol)
   Genes: rpa:RPA2018 or ntp:CRH09_16320 or amd:AMED_7375 or dalk:DSCA_16220 or rpc:RPC_2974 or nno:NONO_c32670 or nfa:NFA_35090 or hya:HY04AAS1_1631 or lbj:LBJ_2359 or msm:MSMEG_6616 or nfa:NFA_38820 or gob:Gobs_1778 or dwd:DSCW_55530 or esi:Exig_1536 or btb:BMB171_C3171

2. Retinol: Nadp+ Oxidoreductase, EC 1.1.1.-, 1.1.1.300
   NADP + Retinol ⇌ NADPH + H+ + Retinal  (cytosol)
   Genes: msd:MYSTI_00873

3. rxn11902, EC 1.14.14.1
   Tretin M + NADPH + O2 + H+ → all-trans-4-Hydroxyretinoic acid + H2O + NADP  (cytosol)
   Genes: synd:KR52_08615

4. rxn11900, EC 1.14.14.1
   NADPH + O2 + H+ + Tretin M → all-trans-18-Hydroxyretinoic acid + H2O + NADP  (cytosol)
   Genes: synd:KR52_08615

5. rxn11894, EC 1.1.1.-
   9-cis-Retinol + NADP ⇌ 9-cis-Retinal + NADPH + H+  (cytosol)
   Genes: msd:MYSTI_00873

Genes: rpa:RPA2018, ntp:CRH09_16320, amd:AMED_7375, dalk:DSCA_16220, rpc:RPC_2974, nno:NONO_c32670, nfa:NFA_35090, hya:HY04AAS1_1631, lbj:LBJ_2359, msm:MSMEG_6616, nfa:NFA_38820, gob:Gobs_1778, dwd:DSCW_55530, esi:Exig_1536, btb:BMB171_C3171, synd:KR52_08615, msd:MYSTI_00873